Cysteine biosynthesis in Phenylobacterium zucineum HLK1

Genome GCF_000017265.1 (Alphaproteobacteria); 6 of 8 orthologous groups present.

- CysN, Sulfate adenylyltransferase large subunit (COG2895; EC 2.7.7.4): PHZ_RS12530 (WP_012522815.1, 634 aa)
- CysC, Adenylylsulfate kinase (COG0529; EC 2.7.1.25): PHZ_RS12530 (WP_012522815.1, 634 aa)
- CysH, Phosphoadenylyl sulfate (PAPS) reductase (COG0175; EC 1.8.4.8): PHZ_RS11195 (WP_041374119.1, 245 aa)
- CysI, Sulfite reductase beta subunit (hemoprotein) (COG0155; EC 1.8.1.2): PHZ_RS11205 (WP_041373444.1, 551 aa)
- CysE, Serine acetyltransferase (COG1045; EC 2.3.1.30): PHZ_RS12305 (WP_041373490.1, 276 aa)
- CysK, Cysteine synthase (COG0031; EC 2.5.1.47): PHZ_RS00395 (WP_012520633.1, 460 aa), PHZ_RS08980 (WP_012522182.1, 333 aa), PHZ_RS18570 (WP_012523904.1, 329 aa)
Not found in this genome: MET3 (COG2046), CysJ (COG0369)
